# Meiosis - yeast - Tuber melanosporum
KEGG pathway tml04113
Organism: Tuber melanosporum (Eukaryotes > Fungi > Ascomycetes > Pezizomycetes)
The steps and any description are KEGG's general ones. This genome's genes are matched to them by orthology.
Class: Cellular Processes > Cell growth and death

During meiosis, a single round of DNA replication is followed by two rounds of chromosome segregation, called meiosis I and meiosis II. At meiosis I, one pair of sister chromatids recombines with, then segregates from, its homologous pair, while the sister chromatids segregate from each other at meoisis II. In yeast, the switch to enter growth phase or meiosis phase is controlled by nutritional signals. At the onset of meiosis, nutritional signaling pathways converge on transcriptional regulation of Ime1. Ime1 is a transcriptional activator to promote expression of early meiosis-specific genes required for pre-meiotic DNA replication and meiotic recombination. Two of the early meiosis-specific genes, a transcriptional activator, Ndt80, and a CDK2 homolog, Ime2, are required for the transcription of middle meiosis-specific genes, which includes B-type cyclin genes and genes involved in spore wall formation. Polo-like kinase Cdc5, whose expression is activated by Ndt80, is required for the critical step in meiotic progression. Cdc5 regulates sister-kinetochore co-orientation by promoting the localization of Mam1 and Lrs4, components of the co-orientation complex, to kinetochores. Cdc5 also phosphorylates the meiotic cohesin subunit Rec8, which is essential for its cleavage and removal by separase. Moreover, Cdc5 promotes the release of protein phosphatase Cdc14 from the nuclezus, which is required for anaphase I spindle disassembly and exit from meiosis I. The centromeric protein Sgo1 is a key regulator of meiotic chromosome segregation. Sgo1 with PP2A may protect pericentromeric but not arm cohesion of sister chromatids during meiosis I. Sgo1 then disappears at meiosis II to allow sister chromatids to separate.

Interactions and regulation:
D-Glucose is linked to the complex of GSTUM_00009991001 [GPR1] + GSTUM_00005851001 [GNAI]/GSTUM_00011064001 [GNAI] (relation type not given).
The complex of GSTUM_00009991001 [GPR1] + GSTUM_00005851001 [GNAI]/GSTUM_00011064001 [GNAI] activates GSTUM_00006808001 [adenylate cyclase].
GSTUM_00002293001 [KRAS]/GSTUM_00004380001 [KRAS]/GSTUM_00007546001 [KRAS] activates GSTUM_00006808001 [adenylate cyclase].
GSTUM_00003611001 [HORMAD] indirectly inhibits GSTUM_00005490001 [SWE1] by phosphorylation.
GSTUM_00005490001 [SWE1] inhibits GSTUM_00010415001 [CDC28] by phosphorylation.
GSTUM_00001665001 [HRAD1] binds GSTUM_00010549001 [HRAD17].
The complex of GSTUM_00011857001 [MAD2] + GSTUM_00010483001 [MAD1] inhibits the complex of GSTUM_00000778001 [APC11] group (GSTUM_00000778001 [APC11], GSTUM_00003803001 [APC6], GSTUM_00003819001 [APC8], GSTUM_00006377001 [APC10], GSTUM_00006814001 [APC2], GSTUM_00007432001 [APC1], GSTUM_00009492001 [APC3], GSTUM_00010617001 [APC5]) + GSTUM_00005056001 [CDC20].
GSTUM_00010415001 [CDC28] activates GSTUM_00011205001 [SWI6] by phosphorylation.
GSTUM_00000085001 [PKA]/GSTUM_00000447001 [PKA] activates GSTUM_00005509001 [EFG1] by phosphorylation.
GSTUM_00009703001 [ESP1] inhibits the complex of GSTUM_00000412001 [SMC3] + GSTUM_00007868001 [SMC1] + GSTUM_00005741001 [STAG1_2] and GSTUM_00011110001 [CDC14].
GSTUM_00011110001 [CDC14] indirectly activates GSTUM_00010415001 [CDC28].
GSTUM_00009703001 [ESP1] inhibits the complex of GSTUM_00000412001 [SMC3] + GSTUM_00007868001 [SMC1] + GSTUM_00005741001 [STAG1_2].
GSTUM_00000085001 [PKA]/GSTUM_00000447001 [PKA] inhibits GSTUM_00011380001 [RIM15] by phosphorylation.
GSTUM_00001158001 [IME2] activates GSTUM_00006371001 [NDT80] by phosphorylation.
GSTUM_00006371001 [NDT80] induces expression of GSTUM_00005720001 [CLB3_4] and GSTUM_00008436001 [CDC5].
GSTUM_00008436001 [CDC5] indirectly activates GSTUM_00011110001 [CDC14].
GSTUM_00009059001 [CDC45] binds GSTUM_00003837001 [MCM5] group (GSTUM_00003837001 [MCM5], GSTUM_00004110001 [MCM7], GSTUM_00005326001 [MCM2], GSTUM_00005881001 [MCM3], GSTUM_00006910001 [MCM4], GSTUM_00010054001 [MCM6]).
The complex of GSTUM_00000259001 [CDC7] + GSTUM_00000807001 [DBF4] activates GSTUM_00003837001 [MCM5] group by phosphorylation.
GSTUM_00005229001 [ORC2] group (GSTUM_00005229001 [ORC2], GSTUM_00008768001 [ORC3], GSTUM_00009336001 [ORC5], GSTUM_00010806001 [ORC4], GSTUM_00011618001 [ORC6]) binds GSTUM_00003837001 [MCM5] group.

Genes:
GSTUM_00009121001: hypothetical protein [K07203; EC 2.7.11.1]
GSTUM_00010415001: hypothetical protein [K04563; EC 2.7.11.22]
GSTUM_00011205001: hypothetical protein [K06648]
GSTUM_00007078001: hypothetical protein [K08139]
GSTUM_00003688001: hypothetical protein [K12761; EC 2.7.11.1]
GSTUM_00009991001: hypothetical protein [K12762]
GSTUM_00005851001: hypothetical protein [K04630]
GSTUM_00011064001: hypothetical protein [K04630]
GSTUM_00002293001: hypothetical protein [K07827]
GSTUM_00004380001: hypothetical protein [K07827]
GSTUM_00007546001: hypothetical protein [K07827]
GSTUM_00006808001: hypothetical protein [K01768; EC 4.6.1.1]
GSTUM_00000085001: hypothetical protein [K04345; EC 2.7.11.11]
GSTUM_00000447001: hypothetical protein [K04345; EC 2.7.11.11]
GSTUM_00005509001: hypothetical protein [K12763]
GSTUM_00001158001: hypothetical protein [K12765; EC 2.7.11.1]
GSTUM_00005229001: hypothetical protein [K02604]
GSTUM_00008768001: hypothetical protein [K02605]
GSTUM_00010806001: hypothetical protein [K02606]
GSTUM_00009336001: hypothetical protein [K02607]
GSTUM_00011618001: hypothetical protein [K02608]
GSTUM_00005326001: hypothetical protein [K02540; EC 5.6.2.3]
GSTUM_00005881001: hypothetical protein [K02541; EC 5.6.2.3]
GSTUM_00006910001: hypothetical protein [K02212; EC 5.6.2.3]
GSTUM_00003837001: hypothetical protein [K02209; EC 5.6.2.3]
GSTUM_00010054001: hypothetical protein [K02542; EC 5.6.2.3]
GSTUM_00004110001: hypothetical protein [K02210; EC 5.6.2.3]
GSTUM_00009059001: hypothetical protein [K06628]
GSTUM_00000259001: hypothetical protein [K02214; EC 2.7.11.1]
GSTUM_00000807001: hypothetical protein [K02309]
GSTUM_00011380001: hypothetical protein [K12767; EC 2.7.11.36]
GSTUM_00009804001: hypothetical protein [K10872]
GSTUM_00006371001: hypothetical protein [K12769]
GSTUM_00005720001: hypothetical protein [K06659]
GSTUM_00008436001: hypothetical protein [K06660; EC 2.7.11.21]
GSTUM_00011110001: hypothetical protein [K06639; EC 3.1.3.16, 3.1.3.48]
GSTUM_00009673001: hypothetical protein [K06269; EC 3.1.3.16]
GSTUM_00011288001: hypothetical protein [K06269; EC 3.1.3.16]
GSTUM_00003611001: hypothetical protein [K12778]
GSTUM_00005490001: hypothetical protein [K03114; EC 2.7.11.1]
GSTUM_00001665001: hypothetical protein [K02830; EC 3.1.11.2]
GSTUM_00010549001: hypothetical protein [K06662]
GSTUM_00001636001: hypothetical protein [K02216; EC 2.7.11.1]
GSTUM_00009703001: hypothetical protein [K02365; EC 3.4.22.49]
GSTUM_00007868001: hypothetical protein [K06636]
GSTUM_00000412001: hypothetical protein [K06669]
GSTUM_00005741001: hypothetical protein [K06671]
GSTUM_00011857001: hypothetical protein [K02537]
GSTUM_00010483001: hypothetical protein [K06679]
GSTUM_00007432001: hypothetical protein [K03348]
GSTUM_00006814001: hypothetical protein [K03349]
GSTUM_00009492001: hypothetical protein [K03350]
GSTUM_00010617001: hypothetical protein [K03352]
GSTUM_00003803001: hypothetical protein [K03353]
GSTUM_00003819001: hypothetical protein [K03355]
GSTUM_00006377001: hypothetical protein [K03357]
GSTUM_00000778001: hypothetical protein [K03358]
GSTUM_00005056001: hypothetical protein [K03363]
GSTUM_00006787001: hypothetical protein [K02178; EC 2.7.11.1]
GSTUM_00003847001: hypothetical protein [K11584]
GSTUM_00010735001: hypothetical protein [K04382; EC 3.1.3.16]
GSTUM_00000014001: hypothetical protein [K03456]
